L-histidine biosynthesis in Gemmobacter megaterium

Class: Amino-acid biosynthesis. Proteins placed by automatic annotation (unreviewed entries).

Sub-pathway: L-histidine from 5-phospho-alpha-D-ribose 1-diphosphate
Step 1 of 9: ATP phosphoribosyltransferase (EC 2.4.2.17). Genes: SAMN05421774_101173 (A0A1N7K1V0)
  1-(5-phospho-beta-D-ribosyl)-ATP + diphosphate = 5-phospho-alpha-D-ribose 1-diphosphate + ATP [RHEA:18473]
Step 2 of 9: phosphoribosyl-ATP diphosphatase (EC 3.6.1.31). Genes: hisE (SAMN05421774_101429, A0A1N7KHC1)
  1-(5-phospho-beta-D-ribosyl)-ATP + H2O = 1-(5-phospho-beta-D-ribosyl)-5'-AMP + diphosphate + H(+) [RHEA:22828]
Step 3 of 9: phosphoribosyl-AMP cyclohydrolase (EC 3.5.4.19); phosphoribosyl-ATP diphosphatase (EC 3.6.1.31). Genes: hisI (SAMN05421774_101122, A0A1N7JYM7)
  1-(5-phospho-beta-D-ribosyl)-5'-AMP + H2O = 1-(5-phospho-beta-D-ribosyl)-5-[(5-phospho-beta-D-ribosylamino)methylideneamino]imidazole-4-carboxamide [RHEA:20049]
  1-(5-phospho-beta-D-ribosyl)-ATP + H2O = 1-(5-phospho-beta-D-ribosyl)-5'-AMP + diphosphate + H(+) [RHEA:22828]
Step 4 of 9: 1-(5-phosphoribosyl)-5-[(5-phosphoribosylamino)methylideneamino]imidazole-4-carboxamide isomerase (EC 5.3.1.16). Genes: hisA (SAMN05421774_101635, A0A1N7KRR8)
  1-(5-phospho-beta-D-ribosyl)-5-[(5-phospho-beta-D-ribosylamino)methylideneamino]imidazole-4-carboxamide = 5-[(5-phospho-1-deoxy-D-ribulos-1-ylimino)methylamino]-1-(5-phospho-beta-D-ribosyl)imidazole-4-carboxamide [RHEA:15469]
Step 5 of 9: imidazole glycerol-phosphate synthase (EC 4.3.2.10). Genes: hisF (SAMN05421774_101430, A0A1N7KH33)
  5-[(5-phospho-1-deoxy-D-ribulos-1-ylimino)methylamino]-1-(5-phospho-beta-D-ribosyl)imidazole-4-carboxamide + L-glutamine = D-erythro-1-(imidazol-4-yl)glycerol 3-phosphate + 5-amino-1-(5-phospho-beta-D-ribosyl)imidazole-4-carboxamide + L-glutamate + H(+) [RHEA:24793]
Step 5 of 9: imidazole glycerol-phosphate synthase (EC 4.3.2.10); glutaminase (EC 3.5.1.2). Genes: hisH (SAMN05421774_101473, A0A1N7KJ08)
  5-[(5-phospho-1-deoxy-D-ribulos-1-ylimino)methylamino]-1-(5-phospho-beta-D-ribosyl)imidazole-4-carboxamide + L-glutamine = D-erythro-1-(imidazol-4-yl)glycerol 3-phosphate + 5-amino-1-(5-phospho-beta-D-ribosyl)imidazole-4-carboxamide + L-glutamate + H(+) [RHEA:24793]
  L-glutamine + H2O = L-glutamate + NH4(+) [RHEA:15889]
Step 6 of 9: imidazoleglycerol-phosphate dehydratase (EC 4.2.1.19). Genes: hisB (SAMN05421774_101472, A0A1N7KJ42)
  D-erythro-1-(imidazol-4-yl)glycerol 3-phosphate = 3-(imidazol-4-yl)-2-oxopropyl phosphate + H2O [RHEA:11040]
Step 7 of 9: histidinol-phosphate transaminase (EC 2.6.1.9). Genes: hisC (SAMN05421774_104134, A0A1N7NTZ4), hisC (SAMN05421774_10725, A0A1N7Q2Y0)
  L-histidinol phosphate + 2-oxoglutarate = 3-(imidazol-4-yl)-2-oxopropyl phosphate + L-glutamate [RHEA:23744]
Step 8 of 9: histidinol-phosphatase (EC 3.1.3.15). Genes: SAMN05421774_101136 (A0A1N7JZL2)
  L-histidinol phosphate + H2O = L-histidinol + phosphate [RHEA:14465]
Step 9 of 9: histidinol dehydrogenase (EC 1.1.1.23). Genes: hisD (SAMN05421774_104284, A0A1N7P002)
  L-histidinol + 2 NAD(+) + H2O = L-histidine + 2 NADH + 3 H(+) [RHEA:20641]
